Peptidoglycan recycling in Thioalkalivibrio denitrificans

Class: Cell wall biogenesis. Proteins placed by automatic annotation (unreviewed entries).

Member: anhydro-N-acetylmuramic acid kinase (EC 2.7.1.170). Genes: anmK (B1C78_00070, A0A1V3NUY6)
  1,6-anhydro-N-acetyl-beta-muramate + ATP + H2O = N-acetyl-D-muramate 6-phosphate + ADP + H(+) [RHEA:24952]
Member: UDP-N-acetylmuramate L-alanyl-gamma-D-glutamyl-meso-2,6-diaminoheptanedioate ligase (EC 6.3.2.45). Genes: mpl (B1C78_15320, A0A1V3NBA7)
  UDP-N-acetyl-alpha-D-muramate + L-alanyl-gamma-D-glutamyl-meso-2,6-diaminopimelate + ATP = UDP-N-acetyl-alpha-D-muramoyl-L-alanyl-gamma-D-glutamyl-meso-2,6-diaminopimelate + ADP + phosphate + H(+) [RHEA:29563]
Other members. Genes: nagZ (B1C78_03265, A0A1V3NS88)
